EMBL GEMs Streptomyces phaeochromogenes NRRL B 1248: Histidine metabolism
Organism: Streptomyces phaeochromogenes NRRL B 1248
16 reactions and 18 genes.
The model file names no subsystems; reactions are grouped by the subsystem or pathway that their identifiers have in BiGG, VMH, KEGG or MetaCyc, so a group may be only a fragment of its pathway.

reaction | equation | compartment | EC | gene rule | PMID
Allantoate amidinohydrolase  reversible | Allantoate + H2O ⇌ (-)-Ureidoglycolate + Urea | cytosol | 3.5.3.4 | WP_055616110.1 or WP_079053638.1 | -
Phosphoribosylpyrophosphate synthetase | ATP + Alpha-D-Ribose 5-phosphate ⇌ AMP + H+ + 5-Phospho-alpha-D-ribose 1-diphosphate | cytosol | 2.7.6.1 | OG437_RS29290 | -
ATP phosphoribosyltransferase | ATP + 5-Phospho-alpha-D-ribose 1-diphosphate → Diphosphate + 1-(5-Phosphoribosyl)-ATP | cytosol | 2.4.2.17 | hisG | -
Phosphoribosyl-ATP pyrophosphatase | H2O + 1-(5-Phosphoribosyl)-ATP → H+ + Diphosphate + 1-(5-Phosphoribosyl)-AMP | cytosol | 3.6.1.31 | OG437_RS09955 | -
Phosphoribosyl-AMP cyclohydrolase | H2O + 1-(5-Phosphoribosyl)-AMP → 1-(5-Phosphoribosyl)-5-[(5-phosphoribosylamino)methylideneamino]imidazole-4-carboxamide | cytosol | 3.5.4.19 | WP_055612155.1 | -
1-(5-phosphoribosyl)-5-[(5-phosphoribosylamino)methylideneamino)imidazole-4-carboxamide isomerase | 1-(5-Phosphoribosyl)-5-[(5-phosphoribosylamino)methylideneamino]imidazole-4-carboxamide ⇌ 5-[(5-phospho-1-deoxyribulos-1-ylamino)methylideneamino]-1-(5-phosphoribosyl)imidazole-4-carboxamide | cytosol | 5.3.1.16 | WP_055612128.1 | -
Imidazole-glycerol-3-phosphate synthase | L-Glutamine + 5-[(5-phospho-1-deoxyribulos-1-ylamino)methylideneamino]-1-(5-phosphoribosyl)imidazole-4-carboxamide → 5-Amino-1-(5-Phospho-D-ribosyl)imidazole-4-carboxamide + D-erythro-1-(Imidazol-4-yl)glycerol 3-phosphate + L-Glutamate + H+ | cytosol | 4.1.3.- | hisF | -
Imidazoleglycerol-phosphate dehydratase | D-erythro-1-(Imidazol-4-yl)glycerol 3-phosphate → H2O + 3-(Imidazol-4-yl)-2-oxopropyl phosphate | cytosol | 4.2.1.19 | hisB | -
Histidinol-phosphate transaminase | L-Glutamate + 3-(Imidazol-4-yl)-2-oxopropyl phosphate → 2-Oxoglutarate + L-Histidinol phosphate | cytosol | 2.6.1.9 | WP_055610308.1 or WP_055612154.1 or WP_079053532.1 | -
Histidinol-phosphatase | H2O + L-Histidinol phosphate → L-Histidinol + Phosphate | cytosol | 3.1.3.15 | WP_055610785.1 | -
Histidinol dehydrogenase | H2O + L-Histidinol + 2 NAD+ → 3 H+ + L-Histidine + 2 NADH | cytosol | 1.1.1.23 | hisD | -
Histidase r | L-Histidine → Ammonium + Urocanate | cytosol | 4.3.1.3 | WP_055612585.1 | -
Urocanase | H2O + Urocanate → 4-Imidazolone-5-propanoate | cytosol | 4.2.1.49 | WP_055617538.1 | -
Imidazolonepropionase | H2O + 4-Imidazolone-5-propanoate → H+ + N-Formimidoyl-L-glutamate | cytosol | 3.5.2.7 | WP_055618314.1 | -
FORGLUIH | 2 H+ + H2O + N-Formimidoyl-L-glutamate → Ammonia + N-Formyl-L-glutamate | cytosol | 3.5.3.13 | WP_055618317.1 | -
N-Formyl-L-glutamate amidohydrolase | H2O + N-Formyl-L-glutamate → Formate + L-Glutamate + 2 H+ | cytosol | 3.5.1.68 | - | -